Glutathione metabolism - Aromatoleum bremense
KEGG pathway abre00480
Organism: Aromatoleum bremense (Prokaryotes > Bacteria > Betaproteobacteria > Aromatoleum)
Projected from a reference pathway through KEGG orthologs, so not all of it need apply to this organism.
Class: Metabolism > Metabolism of other amino acids

## Glutathione biosynthesis, glutamate => glutathione (module M00118, complete in this genome)
1. L-Glutamate => gamma-L-Glutamyl-L-cysteine. ATP + L-Glutamate + L-Cysteine <=> ADP + Orthophosphate + gamma-L-Glutamyl-L-cysteine (R00894, EC 6.3.2.2). Catalysed by glutamate---cysteine ligase: gshA (pbN1_20930); glutamate---cysteine ligase / carboxylate-amine ligase: pbN1_34340.
2. gamma-L-Glutamyl-L-cysteine => Glutathione. ATP + gamma-L-Glutamyl-L-cysteine + Glycine <=> ADP + Orthophosphate + Glutathione (R00497, EC 6.3.2.3). Catalysed by glutathione synthase: gshB (pbN1_20940).

## Further reactions
* Glutathione => Glutathione disulfide. Hydrogen peroxide + 2 Glutathione <=> Glutathione disulfide + 2 H2O (R00274, EC 1.11.1.9). Catalysed by glutathione peroxidase: pbN1_39290.
* Glutathione => Cys-Gly + L-Glutamate. Glutathione + H2O <=> Cys-Gly + L-Glutamate (R00494, EC 3.4.19.13). Catalysed by gamma-glutamyltranspeptidase / glutathione hydrolase: ggt (pbN1_17890).
* Cys-Gly => Glycine + L-Cysteine. Cys-Gly + H2O <=> L-Cysteine + Glycine (R00899, EC 3.4.11.1, 3.4.11.2). Catalysed by leucyl aminopeptidase: pbN1_33400; aminopeptidase N: pepN (pbN1_33690).
* Glutathione + L-Amino acid => (5-L-Glutamyl)-L-amino acid + Cys-Gly. Glutathione + L-Amino acid <=> Cys-Gly + (5-L-Glutamyl)-L-amino acid (R01262, EC 2.3.2.2). Catalysed by gamma-glutamyltranspeptidase / glutathione hydrolase: ggt.
* RX + Glutathione => R-S-Glutathione. RX + Glutathione <=> Halide + R-S-Glutathione (R03522, EC 2.5.1.18). Catalysed by glutathione S-transferase: gst1 (pbN1_05380), gst2 (pbN1_07850), gst3 (pbN1_12500), gst4 (pbN1_15880).
* R-S-Glutathione => R-S-Cysteinylglycine + L-Glutamate. R-S-Glutathione + H2O <=> R-S-Cysteinylglycine + L-Glutamate (R03916, EC 2.3.2.2). Catalysed by gamma-glutamyltranspeptidase / glutathione hydrolase: ggt.
* R-S-Cysteinylglycine => S-Substituted L-cysteine + Glycine. R-S-Cysteinylglycine + H2O <=> S-Substituted L-cysteine + Glycine (R04951, EC 3.4.11.1, 3.4.11.2). Catalysed by leucyl aminopeptidase: pbN1_33400; aminopeptidase N: pepN.
* Glutathione <=> Cys-Gly + 5-Oxoproline (R11861, EC 4.3.2.7). Catalysed by glutathione-specific gamma-glutamylcyclotransferase: chaC (pbN1_41710).
* NADP+ => NADPH. Isocitrate + NADP+ <=> 2-Oxoglutarate + CO2 + NADPH + H+ (R00267, EC 1.1.1.42). Catalysed by isocitrate dehydrogenase: icd1 (pbN1_30010), icd2 (pbN1_30030).
* Putrescine => Spermidine. S-Adenosylmethioninamine + Putrescine <=> 5'-Methylthioadenosine + Spermidine (R01920, EC 2.5.1.16). Catalysed by spermidine synthase: pbN1_14060, pbN1_27560, pbN1_39770.
* Cadaverine => Aminopropylcadaverine. S-Adenosylmethioninamine + Cadaverine <=> 5'-Methylthioadenosine + Aminopropylcadaverine (R08359, EC 2.5.1.16). Catalysed by spermidine synthase: pbN1_14060, pbN1_27560, pbN1_39770.

## Compounds on the reference map, across all species
NADPH; NADP+; Acetyl-CoA; L-Glutamate; Glycine; Glutathione; Ascorbate; L-Ornithine; L-Cysteine; Glutathione disulfide; Putrescine; L-Amino acid; Spermidine; gamma-L-Glutamyl-L-cysteine; Spermine; RX; Cys-Gly; Cadaverine; 5-Oxoproline; Trypanothione; R-S-Glutathione; Trypanothione disulfide; Bis-gamma-glutamylcystine; (5-L-Glutamyl)-L-amino acid; Dehydroascorbate; S-Substituted L-cysteine; S-Substituted N-acetyl-L-cysteine; R-S-Cysteinylglycine; Glutathionylspermidine; Glutathionylspermine; Bis(glutathionyl)spermine; Bis(glutathionyl)spermine disulfide; Aminopropylcadaverine; Glutathionylaminopropylcadaverine; Homotrypanothione; Homotrypanothione disulfide; Tryparedoxin; Tryparedoxin disulfide

## Modules complete in this genome
* Glutathione biosynthesis, glutamate => glutathione (M00118)

## Related pathways
* Arginine biosynthesis; Alanine, aspartate and glutamate metabolism; Cysteine and methionine metabolism; Taurine and hypotaurine metabolism; Cyanoamino acid metabolism
